Regulon: Potri.016G112300 targets
Species: Populus trichocarpa
Database: PlantRegMap
Method: promoter motif matches that lie in conserved elements or pass the FunTFBS conservation filter

Targets with a functional binding site (FunTFBS) (5):
Potri.009G059800, Potri.001G188200, Potri.013G028600, Potri.015G123700, Potri.004G004800

Targets with a motif in a conserved element (77):
Potri.001G472500, Potri.009G120300, Potri.010G082600, Potri.001G174300, Potri.017G091200, Potri.018G025700, Potri.005G119400, Potri.012G119800, Potri.006G204400, Potri.005G202700, Potri.015G104200, Potri.001G058500, Potri.001G037800, Potri.003G175500, Potri.004G046300, Potri.001G097300, Potri.006G188200, Potri.001G472400, Potri.001G263100, Potri.019G103700, Potri.003G131900, Potri.018G152600, Potri.001G052800, Potri.004G084000, Potri.005G063300,
Potri.003G133100, Potri.010G119700, Potri.006G158300, Potri.001G458600, Potri.008G071700, Potri.014G037000, Potri.013G112900, Potri.017G056700, Potri.005G142700, Potri.012G005800, Potri.015G025600, Potri.004G158800, Potri.T142500, Potri.007G020000, Potri.008G067300, Potri.006G154500, Potri.005G047300, Potri.011G165600, Potri.011G014000, Potri.017G033900, Potri.019G100700, Potri.008G144900, Potri.005G000900, Potri.002G207200, Potri.002G052400,
Potri.005G081000, Potri.012G106600, Potri.003G132500, Potri.001G311400, Potri.007G105900, Potri.011G169100, Potri.015G086500, Potri.014G175600, Potri.009G087500, Potri.008G037200, Potri.010G238200, Potri.005G114700, Potri.001G179300, Potri.001G190700, Potri.004G051600, Potri.010G031000, Potri.002G220900, Potri.019G034000, Potri.005G047400, Potri.015G075300, Potri.017G082000, Potri.009G042000, Potri.001G458800, Potri.005G206200, Potri.013G032700,
Potri.013G075200, Potri.001G115700
